L-alanine degradation via transaminase pathway in Stylophora pistillata

Class: Amino-acid degradation. Proteins placed by automatic annotation (unreviewed entries).

Sub-pathway: pyruvate from L-alanine
Step 1 of 1: alanine transaminase (EC 2.6.1.2). Genes: gpt2 (AWC38_SpisGene10185, A0A2B4S708), gpt2 (AWC38_SpisGene10181, A0A2B4S7V9), GPT2 (AWC38_SpisGene10186, A0A2B4S9M5)
  L-alanine + 2-oxoglutarate = pyruvate + L-glutamate [RHEA:19453]
